Pathway: Pentose and glucuronate interconversions - Aquiluna sp. KACHI24
KEGG pathway aqk00040
Organism: Aquiluna sp. KACHI24 (Prokaryotes > Bacteria > Actinomycetota > Aquiluna)
Genes are placed on KEGG's reference pathway by orthology. The organism may not use every step.
Only part of this genome's gene assignments is listed here.
Class: Metabolism > Carbohydrate metabolism

## Reactions
D-Glucose 1-phosphate => UDP-glucose. UTP + D-Glucose 1-phosphate <=> Diphosphate + UDP-glucose (R00289, EC 2.7.7.9). Catalysed by UTP--glucose-1-phosphate uridylyltransferase: AKACHI_01250.
D-Ribulose 5-phosphate <=> D-Xylulose 5-phosphate (R01529, EC 5.1.3.1). Catalysed by ribulose-phosphate 3-epimerase: AKACHI_06240.
D-Ribulose <=> D-Ribulose 5-phosphate. ATP + D-Ribulose <=> ADP + D-Ribulose 5-phosphate (R01526, EC 2.7.1.16). Catalysed by L-ribulokinase: araB (AKACHI_13180).
L-Arabinose <=> L-Ribulose (R01761, EC 5.3.1.4). Catalysed by L-arabinose isomerase: araA (AKACHI_13220).
L-Ribulose <=> L-Ribulose 5-phosphate. ATP + L-Ribulose <=> ADP + L-Ribulose 5-phosphate (R02439, EC 2.7.1.16). Catalysed by L-ribulokinase: araB.
L-Ribulose 5-phosphate <=> D-Xylulose 5-phosphate (R05850, EC 5.1.3.4). Catalysed by L-ribulose-5-phosphate 4-epimerase: AKACHI_13170.
